# Exopolysaccharide biosynthesis - Brevibacillus ruminantium
KEGG pathway brum00543
Organism: Brevibacillus ruminantium (Prokaryotes > Bacteria > Bacilli > Brevibacillus)
Projected from a reference pathway through KEGG orthologs, so not all of it need apply to this organism.
Class: Metabolism > Glycan biosynthesis and metabolism

## Genes
NDK47_25285: undecaprenyl/decaprenyl-phosphate alpha-N-acetylglucosaminyl 1-phosphate transferase [K02851; EC 2.7.8.33, 2.7.8.35]
NDK47_11705: MBOAT family protein [K19294]
NDK47_21090: MBOAT family protein [K19294]
cysE (NDK47_01350): serine O-acetyltransferase [K00640; EC 2.3.1.30]
